MapMan bin: Nutrient uptake > nitrogen assimilation > nitrate assimilation > nitrate reductase
Species: Selaginella moellendorffii
Database: MapMan bin assignment (PLAZA 5.0)
Identifier: 25.1.3.1
Parent bin: Nutrient uptake > nitrogen assimilation > nitrate assimilation

Genes assigned to this bin (1):
- SMO134G0168
